One subsystem of AGORA2 Lactobacillus brevis KB290, a genome-scale metabolic model of Lactobacillus brevis KB290, version 2.01: 16 reactions and 16 genes.
Reactions are grouped by the subsystem they have in other AGORA2 strains.

reaction | equation | compartment | EC | gene rule | PMID
5-Formyltetrahydrofolate:L-glutamate N-formiminotransferase | 5-formyltetrahydrofolate(2-) + L-glutamate ⇌ H+ + N-Formyl-L-glutamate + 5,6,7,8-Tetrahydrofolate | cytoplasm | - | LVISKB_RS05030 or WP_011667689.1 | -
Dihydrofolate Reductase | 7,8-Dihydrofolate + H+ + NADPH ⇌ NADP+ + 5,6,7,8-Tetrahydrofolate | cytoplasm | 1.5.1.3 | 1001583.3.1180_12.peg or 1001583.3.1425_12.peg | -
TetrahydrofolateL-glutamate gamma-ligase (ADP-forming) | ATP + L-glutamate + 5,6,7,8-Tetrahydrofolate → ADP + H+ + phosphate + Tetrahydrofolyl-[Glu](2) | cytoplasm | 6.3.2.17 | 1001583.3.805_11_19.peg | -
Formate-Tetrahydrofolate Ligase | ATP + Formate + 5,6,7,8-Tetrahydrofolate → 10-Formyltetrahydrofolate + ADP + phosphate | cytoplasm | 6.3.2.17 | LVISKB_RS05665 or WP_015473735.1 | -
Folylpolyglutamate Synthetase (10Fthf) | 10-Formyltetrahydrofolate + ATP + 4 L-glutamate → 10-formyltetrahydrofolate-[Glu](5) + ADP + 3 H2O + H+ + phosphate | cytoplasm | 6.3.2.17 | LVISKB_RS04005 and LVISKB_RS04005 | -
Methenyltetrahydrofolate Cyclohydrolase | H2O + 5,10-Methenyltetrahydrofolate ⇌ 10-Formyltetrahydrofolate + H+ | cytoplasm | 3.5.4.9 | LVISKB_RS05665 or WP_015473735.1 or (LVISKB_RS04965 and LVISKB_RS04965) | -
Glutamate formiminotransferase (EC 2.1.2.5) @ Glutamate formyltransferase | 5-Formiminotetrahydrofolate + L-glutamate ⇌ N-Formimidoyl-L-glutamate + H+ + 5,6,7,8-Tetrahydrofolate | cytoplasm | 2.1.2.5 | LVISKB_RS05030 or WP_011667689.1 | -
alkaline phosphatase (Dihydroneopterin) | 7,8-dihydroneopterin 3-triphosphate(4-) + 3 H2O → Dihydroneopterin + 2 H+ + 3 phosphate | cytoplasm | 3.1.3.1 | - | -
dihydroneopterin aldolase | Dihydroneopterin → 2-Amino-4-hydroxy-6-hydroxymethyl-7,8-dihydropteridine + glycolaldehyde | cytoplasm | 4.1.2.25 | WP_035464386.1 | -
dihydropteroate synthase | 2-Amino-4-hydroxy-6-hydroxymethyl-7,8-dihydropteridine + 4-Aminobenzoate → Dihydropteroate + H2O | cytoplasm | 2.5.1.15 | - | -
dihydrofolate synthase | ATP + Dihydropteroate + L-glutamate → ADP + 7,8-Dihydrofolate + H+ + phosphate | cytoplasm | 6.3.2.12 | 1001583.3.805_11_19.peg | -
dihydrofolate reductase | 7,8-Dihydrofolate + NADP+ ⇌ Folate + NADPH | cytoplasm | 1.5.1.3 | LVISKB_RS05915 or WP_041815735.1 or WP_024855005.1 or WP_011668219.1 | -
Meso-diaminopimelate D-dehydrogenase | meso-2,6-Diaminoheptanedioate + H2O + NADP+ ⇌ H+ + L-2-Amino-6-oxopimelate + NADPH + Ammonium | cytoplasm | 1.4.1.16 | - | -
5-Formethyltetrahydrofolate Cyclo-Ligase | 5-formyltetrahydrofolate(2-) + ATP → ADP + 5,10-Methenyltetrahydrofolate + phosphate | cytoplasm | 6.3.3.2 | LVISKB_RS04860 or WP_015473621.1 | -
Methylenetetrahydrofolate Dehydrogenase (NADP) | 5,10-Methylenetetrahydrofolate + NADP+ ⇌ 5,10-Methenyltetrahydrofolate + NADPH | cytoplasm | 1.5.1.5 | LVISKB_RS04965 and LVISKB_RS04965 | -
5-Methyltetrahydrofolate:NAD+ Oxidoreductase / Ec:1.5.1.20 | 5-Methyltetrahydrofolate + NAD+ ⇌ 2 H+ + 5,10-Methylenetetrahydrofolate + NADH | cytoplasm | 1.5.1.20 | - | -

Genes: LVISKB_RS05030, WP_011667689.1, LVISKB_RS05915, WP_041815735.1, WP_024855005.1, WP_011668219.1, 1001583.3.1180_12.peg, 1001583.3.1425_12.peg, 1001583.3.805_11_19.peg, WP_035464386.1, LVISKB_RS04005, LVISKB_RS04860, WP_015473621.1, LVISKB_RS05665, WP_015473735.1, LVISKB_RS04965

Subsystem: Folate metabolism